L-glutamate biosynthesis via GLT pathway in Sipha flava

Class: Amino-acid biosynthesis. Proteins placed by automatic annotation (unreviewed entries).

Sub-pathway: L-glutamate from 2-oxoglutarate and L-glutamine (NAD(+) route)
Step 1 of 1: glutamate synthase (NADH) (EC 1.4.1.14). Genes: LOC112686168 (A0A8B8FTM5)
  2 L-glutamate + NAD(+) = L-glutamine + 2-oxoglutarate + NADH + H(+) [RHEA:13753]
